EMBL GEMs Nocardia cyriacigeorgica GUH 2: Fatty Acid Metabolism
Organism: Nocardia cyriacigeorgica GUH 2
19 reactions and 11 genes.
The model file names no subsystems; reactions are grouped by the subsystem or pathway that their identifiers have in BiGG, VMH, KEGG or MetaCyc, so a group may be only a fragment of its pathway.

- H+ + NADPH + O2 + Palmitoyl-CoA (n-C16:0CoA) → 2 H2O + Hexadecenoyl-CoA (n-C16:1CoA) + NADP+ in the cytosol. Palmitoyl CoA desaturase  n C160CoA   n C161CoA (EC 1.14.19.1), encoded by WP_014352537.1.
- H+ + NADPH + O2 + Stearoyl-CoA (n-C18:0CoA) → 2 H2O + NADP+ + Octadecenoyl-CoA (n-C18:1CoA) in the cytosol. Stearoyl CoA desaturase  n C180CoA   n C181CoA (EC 1.14.19.1), encoded by C5B73_RS05290.
- H2O + Phosphatidyl 1D myo inositol → 1,2-Diacyl-sn-glycerol (dihexadecanoyl, n-C16:0) + H+ + 1D-myo-Inositol 1-phosphate in the cytosol. PLCD, no gene assigned.
- H2O + Phosphatidylethanolamine (dihexadecanoyl, n-C16:0) → 2-Acyl-sn-glycero-3-phosphoethanolamine (n-C16:0) + H+ + Hexadecanoate (n-C16:0) in the cytosol. PLIPA1E160 (EC 3.1.1.32), no gene assigned.
- ATP + 8 CoA + 7 FAD + 7 H2O + Hexadecanoate (n-C16:0) + 7 NAD+ → 8 Acetyl-CoA + AMP + 7 FADH2 + 7 H+ + 7 NADH + Diphosphate in the cytosol. Fatty acid oxidation (n-C16:0), encoded by C5B73_RS07070 and WP_014348564.1 and WP_014349424.1 and WP_014353245.1.
- Acetyl-CoA + 8 H+ + 3 Malonyl-CoA + 6 NADPH → 3 CO2 + 4 CoA + 2 H2O + 6 NADP+ + Octanoate (n-C8:0) in the cytosol. Fatty acid synthase  n C80   lumped reaction (EC 2.3.1.85), encoded by WP_014349869.1 and WP_014350263.1 and WP_014350860.1 and WP_048833040.1.
- 3 H+ + Malonyl-CoA + 2 NADPH + Octanoate (n-C8:0) → CO2 + CoA + Decanoate (n-C10:0) + H2O + 2 NADP+ in the cytosol. Fatty acid synthase  n C100 (EC 2.3.1.85), encoded by WP_014349869.1 and WP_014350263.1 and WP_014350860.1 and WP_048833040.1.
- Decanoate (n-C10:0) + 3 H+ + Malonyl-CoA + 2 NADPH → CO2 + CoA + Dodecanoate (n-C12:0) + H2O + 2 NADP+ in the cytosol. Fatty acid synthase  n C120 (EC 2.3.1.85), encoded by WP_014349869.1 and WP_014350263.1 and WP_014350860.1 and WP_048833040.1.
- Dodecanoate (n-C12:0) + 3 H+ + Malonyl-CoA + 2 NADPH → CO2 + CoA + H2O + 2 NADP+ + Tetradecanoate (n-C14:0) in the cytosol. Fatty acid synthase  n C140 (EC 2.3.1.85), encoded by WP_014353302.1 or (WP_014349869.1 and WP_014350263.1 and WP_014350860.1 and WP_048833040.1).
- ATP + 7 CoA + 6 FAD + 6 H2O + 6 NAD+ + Tetradecanoate (n-C14:0) → 7 Acetyl-CoA + AMP + 6 FADH2 + 6 H+ + 6 NADH + Diphosphate in the cytosol. Fatty acid oxidation (tetradecanoate), encoded by C5B73_RS07070 and WP_014348564.1 and WP_014349424.1 and WP_014353245.1.
- 3 H+ + Malonyl-CoA + 2 NADPH + Tetradecanoate (n-C14:0) → CO2 + CoA + H2O + Hexadecanoate (n-C16:0) + 2 NADP+ in the cytosol. Fatty acid synthase  n C160 (EC 2.3.1.85), encoded by WP_014349869.1 and WP_014350263.1 and WP_014350860.1 and WP_048833040.1.
- 3 H+ + Hexadecanoate (n-C16:0) + Malonyl-CoA + 2 NADPH → CO2 + CoA + H2O + 2 NADP+ + Octadecanoate (n-C18:0) in the cytosol. Fatty acid synthase  n C180 (EC 2.3.1.85), encoded by WP_014349869.1 and WP_014350263.1 and WP_014350860.1 and WP_048833040.1.
- ATP + 9 CoA + 8 FAD + 8 H2O + 8 NAD+ + Octadecanoate (n-C18:0) → 9 Acetyl-CoA + AMP + 8 FADH2 + 8 H+ + 8 NADH + Diphosphate in the cytosol. Fatty acid oxidation (octadecanoate), encoded by C5B73_RS07070 and WP_014348564.1 and WP_014349424.1 and WP_014353245.1.
- 3 H+ + Malonyl-CoA + 2 NADPH + Octadecanoate (n-C18:0) → CO2 + CoA + H2O + 2 NADP+ + Arachidic acid in the cytosol. FAS200, encoded by WP_014349869.1 and WP_014350263.1 and WP_014350860.1 and WP_048833040.1.
- 4 H+ + Hexadecanoate (n-C16:0) + Malonyl-CoA + 3 NADPH + O2 → CO2 + CoA + 3 H2O + 3 NADP+ + Octadecenoate (n-C18:1) in the cytosol. Fatty acid synthase  n C181, encoded by WP_014349869.1 and WP_014350263.1 and WP_014350860.1 and WP_048833040.1.
- ATP + 9 CoA + 7 FAD + 8 H2O + 8 NAD+ + Octadecenoate (n-C18:1) → 9 Acetyl-CoA + AMP + 7 FADH2 + 8 H+ + 8 NADH + Diphosphate in the cytosol. FAO10, encoded by C5B73_RS07070 and WP_014348564.1 and WP_014349424.1 and WP_014353245.1.
- 4 H+ + Malonyl-CoA + 3 NADPH + O2 + Tetradecanoate (n-C14:0) → CO2 + CoA + 3 H2O + Hexadecenoate (n-C16:1) + 3 NADP+ in the cytosol. Fatty acid synthase  n C161, encoded by WP_014349869.1 and WP_014350263.1 and WP_014350860.1 and WP_048833040.1.
- ATP + 8 CoA + 6 FAD + 7 H2O + Hexadecenoate (n-C16:1) + 7 NAD+ → 8 Acetyl-CoA + AMP + 6 FADH2 + 7 H+ + 7 NADH + Diphosphate in the cytosol. FAO11, encoded by C5B73_RS07070 and WP_014348564.1 and WP_014349424.1 and WP_014353245.1.
- H2O + Phosphatidylethanolamine (dioctadecanoyl, n-C18:0) → 2-Acyl-sn-glycero-3-phosphoethanolamine (n-C18:0) + H+ + Octadecanoate (n-C18:0) in the cytosol. PLIPA1E180 (EC 3.1.1.32), no gene assigned.

Genes: WP_014352537.1, C5B73_RS05290, C5B73_RS07070, WP_014348564.1, WP_014349424.1, WP_014353245.1, WP_014349869.1, WP_014350263.1, WP_014350860.1, WP_048833040.1, WP_014353302.1